Organism: Methanocorpusculum labreanum Z. Proteins placed by automatic annotation (unreviewed entries).

Sub-pathway: methane from methyl-coenzyme M
Step 1 of 1: coenzyme-B sulfoethylthiotransferase (EC 2.8.4.1). Genes: Mlab_1066 (A2SSC9), Mlab_1067 (A2SSD0), Mlab_1068 (A2SSD1), Mlab_1561 (A2STR9), Mlab_1562 (A2STS0), Mlab_1565 (A2STS3)
  coenzyme B + methyl-coenzyme M = coenzyme M-coenzyme B heterodisulfide + methane [RHEA:12532]

Pathway: methyl-coenzyme M reduction (one-carbon metabolism) in Methanocorpusculum labreanum Z.
